Organism: Dioscorea dumetorum
Source: MapMan bin assignment (PLAZA 5.0)

Genes assigned to this bin (6):
DDU851G0012, DDU526G0001, DDU256G0206, DDU002G0484, DDU900G0019, DDU524G0325

MapMan bin: Lipid metabolism > glycerolipid biosynthesis > phosphatidylethanolamine > lyso-phosphatidylethanolamine acyltransferase (LPEAT)
Identifier: 5.2.4.4
Parent bin: Lipid metabolism > glycerolipid biosynthesis > phosphatidylethanolamine
